Iron-sulfur cluster biosynthesis in Fusarium mexicanum

Class: Cofactor biosynthesis. Proteins placed by automatic annotation (unreviewed entries).

Other members. Genes: FMEXI_6539 (A0A8H5J113)
